(R)-pantothenate biosynthesis in Sphingobium indicum UT26S

Class: Cofactor biosynthesis. Proteins placed by automatic annotation (unreviewed entries).

Sub-pathway: (R)-pantoate from 3-methyl-2-oxobutanoate
Step 1 of 2: 3-methyl-2-oxobutanoate hydroxymethyltransferase (EC 2.1.2.11). Genes: panB (SJA_C1-24960, D4Z3Z8)
  (6R)-5,10-methylene-5,6,7,8-tetrahydrofolate + 3-methyl-2-oxobutanoate + H2O = 2-dehydropantoate + (6S)-5,6,7,8-tetrahydrofolate [RHEA:11824]
Step 2 of 2: 2-dehydropantoate 2-reductase (EC 1.1.1.169). Genes: apbA (SJA_C2-03560, D4Z8A0)
  (R)-pantoate + NADP(+) = 2-dehydropantoate + NADPH + H(+) [RHEA:16233]

Sub-pathway: (R)-pantothenate from (R)-pantoate and beta-alanine
Step 1 of 1: pantoate--beta-alanine ligase (AMP-forming) (EC 6.3.2.1). Genes: panC (SJA_C1-35270, D4Z6X9)
  (R)-pantoate + beta-alanine + ATP = (R)-pantothenate + AMP + diphosphate + H(+) [RHEA:10912]
